Pathway: Flagellar assembly - Pseudodesulfovibrio indicus
KEGG pathway dej02040
Organism: Pseudodesulfovibrio indicus (Prokaryotes > Bacteria > Thermodesulfobacteriota > Pseudodesulfovibrio)
Derived from the reference map by orthology, which does not show that the pathway is active here.
Only part of this genome's gene assignments is listed here.
Class: Cellular Processes > Cell motility

Genes:
  flgB (AWY79_08525): flagellar basal-body rod protein FlgB [K02387]
  flgG (AWY79_14070): flagellar basal-body rod protein FlgG [K02392]
  flgH (AWY79_14060): flagellar L-ring protein FlgH [K02393]
  flgI (AWY79_14055): flagellar P-ring protein FlgI [K02394]
  AWY79_14040: flagellar biosynthesis protein FlgK [K02396]
  flhA (AWY79_11090): flagellar biosynthesis protein FlhA [K02400]
  AWY79_11095: flagellar biosynthetic protein FlhB [K02401]
  AWY79_08510: flagellar M-ring protein FliF [K02409]
  AWY79_08500: flagellar assembly protein FliH [K02411]
  fliI (AWY79_08495): flagellar protein export ATPase FliI [K02412; EC 7.4.2.8]
  AWY79_00485: flagellar motor switch protein FliN [K02417]
  AWY79_00490: flagellar biosynthesis protein FliO [K02418]
  AWY79_00495: flagellar biosynthesis protein flip [K02419]
  AWY79_00500: flagellar biosynthetic protein FliQ [K02420]
  AWY79_11100: flagellar biosynthetic protein FliR [K02421]
  AWY79_14375: flagellar protein FliS [K02422]
